# Ascorbate and aldarate metabolism - Acidithiobacillus caldus ATCC 51756
KEGG pathway acz00053
Organism: Acidithiobacillus caldus ATCC 51756 (Prokaryotes > Bacteria > other Pseudomonadota > Acidithiobacillus)
The steps and any description are KEGG's general ones. This genome's genes are matched to them by orthology.
Class: Metabolism > Carbohydrate metabolism

## UDP-GlcA/GalA biosynthesis, UDP-Glc => UDP-GlcA => UDP-GalA (module M00999, complete in this genome)
1) UDP-glucose => UDP-glucuronate. UDP-glucose + H2O + 2 NAD+ <=> UDP-glucuronate + 2 NADH + 2 H+ (R00286, EC 1.1.1.22). Catalysed by UDPglucose 6-dehydrogenase: Acaty_c2135.
2) UDP-glucuronate <=> UDP-D-galacturonate (R01385, EC 5.1.3.6). Catalysed by UDP-glucuronate 4-epimerase: Acaty_c1395.

## Compounds on the reference map, across all species
Pyruvate; 2-Oxoglutarate; UDP-glucose; Ascorbate; GDP-mannose; myo-Inositol; UDP-glucuronate; D-Glucuronate; D-Arabinose; D-Xylulose 5-phosphate; L-Arabinose; D-Galacturonate; 2,5-Dioxopentanoate; L-Arabinonate; D-Tagaturonate; UDP-D-galacturonate; 3-Dehydro-L-gulonate; D-Arabinono-1,4-lactone; 5-Dehydro-4-deoxy-D-glucarate; 2-Dehydro-3-deoxy-L-arabinonate; L-Gulonate; D-Glucarate; D-Arabinonate; D-Galactarate; L-Gulono-1,4-lactone; Monodehydroascorbate; L-Ribulose 5-phosphate; L-Arabinono-1,4-lactone; L-Galactono-1,4-lactone; 2-Hydroxy-3-oxopropanoate; Threonate; L-Galactose; GDP-L-galactose; D-Glucuronolactone; beta-D-Glucuronoside; 3-Dehydro-L-threonate; L-xylo-Hexulonolactone; L-Xylulose 5-phosphate; 2-Dehydro-3-deoxy-D-xylonate; 2-Dehydro-3-deoxy-D-glucarate; 1-Phospho-alpha-D-galacturonate; (4R,5S)-4,5,6-Trihydroxy-2,3-dioxohexanoate; D-Glucuronate 1-phosphate; L-Xylonate; L-Lyxonate; Dehydroascorbate; Dehydro-D-arabinono-1,4-lactone; 3-Dehydro-L-gulonate 6-phosphate; L-Gulose; L-Gulose 1-phosphate; GDP-L-gulose; beta-L-Galactose 1-phosphate; L-Galactonate; L-Ascorbate 6-phosphate; D-Galactaro-1,5-lactone; D-Galactaro-1,4-lactone; L-Galactono-1,5-lactone

## Modules complete in this genome
* UDP-GlcA/GalA biosynthesis, UDP-Glc => UDP-GlcA => UDP-GalA (M00999)

## Related pathways
* Citrate cycle (TCA cycle); Pentose and glucuronate interconversions; Fructose and mannose metabolism; Amino sugar and nucleotide sugar metabolism; Glyoxylate and dicarboxylate metabolism
